Pathway: Pentose and glucuronate interconversions - Kurthia sp. 11kri321
KEGG pathway kur00040
Organism: Kurthia sp. 11kri321 (Prokaryotes > Bacteria > Bacilli > Kurthia)
Genes are placed on KEGG's reference pathway by orthology. The organism may not use every step.
Class: Metabolism > Carbohydrate metabolism

## Reactions
- 2,5-Dioxopentanoate => 2-Oxoglutarate. 2,5-Dioxopentanoate + NAD+ + H2O <=> 2-Oxoglutarate + NADH + H+ (R11768, EC 1.2.1.-). Catalysed by alpha-ketoglutaric semialdehyde dehydrogenase: ASO14_2661.
- D-Ribulose 5-phosphate <=> D-Xylulose 5-phosphate (R01529, EC 5.1.3.1). Catalysed by ribulose-phosphate 3-epimerase: rpe (ASO14_2193).
- D-Ribitol 5-phosphate <=> D-Ribulose 5-phosphate. D-Ribitol 5-phosphate + NADP+ <=> D-Ribulose 5-phosphate + NADPH + H+ (R01525, EC 1.1.1.405). Catalysed by ribitol-5-phosphate 2-dehydrogenase (NADP+): ASO14_2501.
- D-Ribitol 5-phosphate <=> CDP-ribitol. CTP + D-Ribitol 5-phosphate <=> Diphosphate + CDP-ribitol (R02921, EC 2.7.7.40). Catalysed by D-ribitol-5-phosphate cytidylyltransferase: ispD2 (ASO14_2502).
